# Various types of N-glycan biosynthesis - Colletotrichum higginsianum
KEGG pathway chig00513
Organism: Colletotrichum higginsianum (Eukaryotes > Fungi > Ascomycetes > Sordariomycetes)
Genes are placed on KEGG's reference pathway by orthology. The organism may not use every step.
Only part of this genome's gene assignments is listed here.
Class: Metabolism > Glycan biosynthesis and metabolism

[N-glycan biosynthesis, high-mannose type (module M00074, partly present)]
1) (Glc)2 (GlcNAc)2 (Man)9 (Asn)1 => (Glc)1 (GlcNAc)2 (Man)9 (Asn)1. H2O + G00171 <=> D-Glucose + G00010 (R05980, EC 3.2.1.207). Catalysed by mannosyl-oligosaccharide alpha-1,3-glucosidase: CH63R_03870.
2) (Glc)1 (GlcNAc)2 (Man)9 (Asn)1 => (GlcNAc)2 (Man)9 (Asn)1. H2O + G00010 <=> D-Glucose + G00011 (R05981, EC 3.2.1.207). Catalysed by mannosyl-oligosaccharide alpha-1,3-glucosidase: CH63R_03870.
3) (GlcNAc)2 (Man)9 (Asn)1 => (GlcNAc)2 (Man)8 (Asn)1. H2O + G00011 <=> D-Mannose + G10694 (R06722, EC 3.2.1.209). Catalysed by endoplasmic reticulum Man9GlcNAc2 1,2-alpha-mannosidase: CH63R_01056, CH63R_07235.
4) (GlcNAc)2 (Man)8 (Asn)1 => (GlcNAc)2 (Man)5 (Asn)1. G10694 + 3 H2O <=> G00012 + 3 D-Mannose (R12479, EC 3.2.1.113). Catalysed by mannosyl-oligosaccharide alpha-1,2-mannosidase: CH63R_01378, CH63R_01766, CH63R_04686, CH63R_05075, CH63R_05813, CH63R_09110, CH63R_10338, CH63R_14138.
5) (GlcNAc)2 (Man)5 (Asn)1 => (GlcNAc)2 (Man)9 (Asn)1. GDP-D-mannose + G10694 <=> GDP + G01813 (R08599, EC 2.4.1.232). Catalysed by alpha 1,6-mannosyltransferase: CH63R_07086, CH63R_09786.

[Further reactions]
  (Glc)3 (GlcNAc)2 (Man)9 (PP-Dol)1 + Protein asparagine => Dolichyl diphosphate + (Glc)3 (GlcNAc)2 (Man)9 (Asn)1. Protein asparagine + G00008 <=> Dolichyl diphosphate + G00009 (R05976, EC 2.4.99.18). Catalysed by dolichyl-diphosphooligosaccharide---protein glycosyltransferase: CH63R_11695; dolichyl-diphosphooligosaccharide---protein glycosyltransferase subunit 2 (ribophorin II): CH63R_05923; dolichyl-diphosphooligosaccharide---protein glycosyltransferase subunit DAD1/OST2: CH63R_00846.
  UDP-N-acetyl-D-glucosamine + N-Acetyl-D-glucosaminyldiphosphodolichol <=> UDP + N,N'-Chitobiosyldiphosphodolichol (R05970, EC 2.4.1.141). Catalysed by beta-1,4-N-acetylglucosaminyltransferase: CH63R_10703.
  GDP-D-mannose + N,N'-Chitobiosyldiphosphodolichol <=> GDP + G00003 (R05972, EC 2.4.1.142). Catalysed by beta-1,4-mannosyltransferase: CH63R_13965.
  GDP-D-mannose + G00003 <=> GDP + G00004 (R05973, EC 2.4.1.132). Catalysed by alpha-1,3/alpha-1,6-mannosyltransferase: CH63R_10845.
  G00005 + GDP-D-mannose <=> G10526 + GDP (R06127, EC 2.4.1.131). Catalysed by alpha-1,2-mannosyltransferase: CH63R_10054.
  G10526 + GDP-D-mannose <=> G00006 + GDP (R06128, EC 2.4.1.131). Catalysed by alpha-1,2-mannosyltransferase: CH63R_10054.
  GDP-D-mannose + G00004 <=> GDP + G00005 (R06238, EC 2.4.1.257). Catalysed by alpha-1,3/alpha-1,6-mannosyltransferase: CH63R_10845.
  Dolichyl phosphate D-mannose + G00006 <=> Dolichyl phosphate + G10595 (R06258, EC 2.4.1.258). Catalysed by alpha-1,3-mannosyltransferase: CH63R_13579.
  Dolichyl phosphate D-mannose + G10596 <=> Dolichyl phosphate + G10597 (R06260, EC 2.4.1.260). Catalysed by alpha-1,6-mannosyltransferase: CH63R_00467.
  Dolichyl phosphate D-mannose + G10597 <=> Dolichyl phosphate + G00007 (R06261, EC 2.4.1.261). Catalysed by alpha-1,2-mannosyltransferase: CH63R_13678.

[Interactions and regulation (reference wiring, genes placed by orthology)]
  CH63R_01056 [MAN1B]/CH63R_07235 [MAN1B] is linked to CH63R_01378 [MAN1A_C] group (CH63R_01378 [MAN1A_C], CH63R_01766 [MAN1A_C], CH63R_04686 [MAN1A_C], CH63R_05075 [MAN1A_C], CH63R_05813 [MAN1A_C], CH63R_09110 [MAN1A_C], CH63R_10338 [MAN1A_C], CH63R_14138 [MAN1A_C]) (relation type not given).

[Other genes on the map]
  CH63R_00695: Mannan polymerase complexes mnn9 subunit [K05529; EC 2.4.1.232]
  CH63R_00513: Galactosyl transferase GMA12/MNN10 family protein [K05531; EC 2.4.1.-]
  CH63R_10072: Galactosyl transferase GMA12/MNN10 family protein [K05532; EC 2.4.1.-]
  CH63R_11351: Alpha-1,2-mannosyltransferase [K05535; EC 2.4.1.-]
  CH63R_00487: Beta-hexosaminidase [K12373; EC 3.2.1.52]
  CH63R_10949: Glycosyl hydrolase family 20 [K12373; EC 3.2.1.52]
  CH63R_13203: Glycosyl hydrolase family 20 [K12373; EC 3.2.1.52]

[Modules complete in this genome]
  N-glycosylation by oligosaccharyltransferase (M00072)
